Lysine degradation - Streptococcus iners
KEGG pathway sins00310
Organism: Streptococcus iners (Prokaryotes > Bacteria > Bacilli > Streptococcus)
Genes are placed on KEGG's reference pathway by orthology. The organism may not use every step.
Only part of this genome's gene assignments is listed here.
Class: Metabolism > Amino acid metabolism

Reactions
- Enzyme N6-(dihydrolipoyl)lysine => Enzyme N6-(lipoyl)lysine. Enzyme N6-(dihydrolipoyl)lysine + NAD+ <=> Enzyme N6-(lipoyl)lysine + NADH + H+ (R07618, EC 1.8.1.4). Catalysed by dihydrolipoyl dehydrogenase: lpdA (PW252_09435).
